Purine nucleoside salvage in Clavibacter michiganensis subsp. michiganensis

Class: Purine metabolism. Proteins placed by automatic annotation (unreviewed entries).

Member: purine-nucleoside phosphorylase (EC 2.4.2.1). Genes: punA (CMMCAS07_19735, A0A251XDX9)
  a purine 2'-deoxy-D-ribonucleoside + phosphate = a purine nucleobase + 2-deoxy-alpha-D-ribose 1-phosphate [RHEA:36431]
